Pathway: Fatty acid degradation - Pseudomonas asturiensis
KEGG pathway past00071
Organism: Pseudomonas asturiensis (Prokaryotes > Bacteria > other Gammaproteobacteria > Pseudomonas)
Derived from the reference map by orthology, which does not show that the pathway is active here.
Class: Metabolism > Lipid metabolism

beta-Oxidation (module M00087, complete in this genome)
(1) Palmitoyl-CoA => trans-Hexadec-2-enoyl-CoA. Palmitoyl-CoA + FAD <=> trans-Hexadec-2-enoyl-CoA + FADH2 (R01279, EC 1.3.8.7, 1.3.99.-). Catalysed by acyl-CoA dehydrogenase: N015_14545; acyl-CoA dehydrogenase: N015_08645.
(2) trans-Hexadec-2-enoyl-CoA <=> (S)-3-Hydroxyhexadecanoyl-CoA. (S)-3-Hydroxyhexadecanoyl-CoA <=> trans-Hexadec-2-enoyl-CoA + H2O (R04738, EC 4.2.1.17). Catalysed by enoyl-CoA hydratase: N015_12075; 3-hydroxyacyl-CoA dehydrogenase / enoyl-CoA hydratase / 3-hydroxybutyryl-CoA epimerase / enoyl-CoA isomerase: fadB (N015_10610).
(3) (S)-3-Hydroxyhexadecanoyl-CoA <=> 3-Oxopalmitoyl-CoA. (S)-3-Hydroxyhexadecanoyl-CoA + NAD+ <=> 3-Oxopalmitoyl-CoA + NADH + H+ (R04737, EC 1.1.1.35). Catalysed by 3-hydroxyacyl-CoA dehydrogenase / enoyl-CoA hydratase / 3-hydroxybutyryl-CoA epimerase / enoyl-CoA isomerase: fadB; 3-hydroxyacyl-CoA dehydrogenase: N015_12585.
(4) 3-Oxopalmitoyl-CoA <=> Tetradecanoyl-CoA + Acetyl-CoA. Tetradecanoyl-CoA + Acetyl-CoA <=> CoA + 3-Oxopalmitoyl-CoA (R03991, EC 2.3.1.16). Catalysed by acetyl-CoA acyltransferase: fadA (N015_10615).
(5) Tetradecanoyl-CoA => trans-Tetradec-2-enoyl-CoA. Tetradecanoyl-CoA + FAD <=> trans-Tetradec-2-enoyl-CoA + FADH2 (R03990, EC 1.3.8.7, 1.3.99.-). Catalysed by acyl-CoA dehydrogenase: N015_14545; acyl-CoA dehydrogenase: N015_08645.
(6) trans-Tetradec-2-enoyl-CoA <=> (S)-3-Hydroxytetradecanoyl-CoA. (S)-3-Hydroxytetradecanoyl-CoA <=> trans-Tetradec-2-enoyl-CoA + H2O (R04740, EC 4.2.1.17). Catalysed by enoyl-CoA hydratase: N015_12075; 3-hydroxyacyl-CoA dehydrogenase / enoyl-CoA hydratase / 3-hydroxybutyryl-CoA epimerase / enoyl-CoA isomerase: fadB.
(7) (S)-3-Hydroxytetradecanoyl-CoA <=> 3-Oxotetradecanoyl-CoA. (S)-3-Hydroxytetradecanoyl-CoA + NAD+ <=> 3-Oxotetradecanoyl-CoA + NADH (R04739, EC 1.1.1.35). Catalysed by 3-hydroxyacyl-CoA dehydrogenase / enoyl-CoA hydratase / 3-hydroxybutyryl-CoA epimerase / enoyl-CoA isomerase: fadB; 3-hydroxyacyl-CoA dehydrogenase: N015_12585.
(8) 3-Oxotetradecanoyl-CoA <=> Lauroyl-CoA + Acetyl-CoA. Lauroyl-CoA + Acetyl-CoA <=> CoA + 3-Oxotetradecanoyl-CoA (R03858, EC 2.3.1.16). Catalysed by acetyl-CoA acyltransferase: fadA.
(9) Lauroyl-CoA => 2-trans-Dodecenoyl-CoA. Lauroyl-CoA + FAD <=> 2-trans-Dodecenoyl-CoA + FADH2 (R03857, EC 1.3.8.7, 1.3.99.-). Catalysed by acyl-CoA dehydrogenase: N015_14545; acyl-CoA dehydrogenase: N015_08645.
(10) 2-trans-Dodecenoyl-CoA <=> (S)-3-Hydroxydodecanoyl-CoA. (S)-3-Hydroxydodecanoyl-CoA <=> 2-trans-Dodecenoyl-CoA + H2O (R04170, EC 4.2.1.17). Catalysed by enoyl-CoA hydratase: N015_12075; 3-hydroxyacyl-CoA dehydrogenase / enoyl-CoA hydratase / 3-hydroxybutyryl-CoA epimerase / enoyl-CoA isomerase: fadB.
(11) (S)-3-Hydroxydodecanoyl-CoA <=> 3-Oxododecanoyl-CoA. (S)-3-Hydroxydodecanoyl-CoA + NAD+ <=> 3-Oxododecanoyl-CoA + NADH + H+ (R04741, EC 1.1.1.35). Catalysed by 3-hydroxyacyl-CoA dehydrogenase / enoyl-CoA hydratase / 3-hydroxybutyryl-CoA epimerase / enoyl-CoA isomerase: fadB; 3-hydroxyacyl-CoA dehydrogenase: N015_12585.
(12) 3-Oxododecanoyl-CoA <=> Decanoyl-CoA + Acetyl-CoA. Decanoyl-CoA + Acetyl-CoA <=> CoA + 3-Oxododecanoyl-CoA (R04742, EC 2.3.1.16). Catalysed by acetyl-CoA acyltransferase: fadA.
(13) Decanoyl-CoA => trans-Dec-2-enoyl-CoA. Decanoyl-CoA + FAD <=> trans-Dec-2-enoyl-CoA + FADH2 (R04754, EC 1.3.8.7, 1.3.99.-). Catalysed by acyl-CoA dehydrogenase: N015_14545; acyl-CoA dehydrogenase: N015_08645.
(14) trans-Dec-2-enoyl-CoA <=> (S)-Hydroxydecanoyl-CoA. (S)-Hydroxydecanoyl-CoA <=> trans-Dec-2-enoyl-CoA + H2O (R04744, EC 4.2.1.17). Catalysed by enoyl-CoA hydratase: N015_12075; 3-hydroxyacyl-CoA dehydrogenase / enoyl-CoA hydratase / 3-hydroxybutyryl-CoA epimerase / enoyl-CoA isomerase: fadB.
(15) (S)-Hydroxydecanoyl-CoA <=> 3-Oxodecanoyl-CoA. (S)-Hydroxydecanoyl-CoA + NAD+ <=> 3-Oxodecanoyl-CoA + NADH + H+ (R04743, EC 1.1.1.35). Catalysed by 3-hydroxyacyl-CoA dehydrogenase: N015_12585.
(16) 3-Oxodecanoyl-CoA <=> Octanoyl-CoA + Acetyl-CoA. Octanoyl-CoA + Acetyl-CoA <=> CoA + 3-Oxodecanoyl-CoA (R03778, EC 2.3.1.16). Catalysed by acetyl-CoA acyltransferase: fadA.
(17) Octanoyl-CoA => trans-Oct-2-enoyl-CoA. Octanoyl-CoA + FAD <=> trans-Oct-2-enoyl-CoA + FADH2 (R03777, EC 1.3.8.7, 1.3.99.-). Catalysed by acyl-CoA dehydrogenase: N015_14545; acyl-CoA dehydrogenase: N015_08645.
(18) trans-Oct-2-enoyl-CoA <=> (S)-3-Hydroxyoctanoyl-CoA. (S)-3-Hydroxyoctanoyl-CoA <=> trans-Oct-2-enoyl-CoA + H2O (R04746, EC 4.2.1.17). Catalysed by enoyl-CoA hydratase: N015_12075; 3-hydroxyacyl-CoA dehydrogenase / enoyl-CoA hydratase / 3-hydroxybutyryl-CoA epimerase / enoyl-CoA isomerase: fadB.
(19) (S)-3-Hydroxyoctanoyl-CoA <=> 3-Oxooctanoyl-CoA. (S)-3-Hydroxyoctanoyl-CoA + NAD+ <=> 3-Oxooctanoyl-CoA + NADH + H+ (R04745, EC 1.1.1.35). Catalysed by 3-hydroxyacyl-CoA dehydrogenase / enoyl-CoA hydratase / 3-hydroxybutyryl-CoA epimerase / enoyl-CoA isomerase: fadB; 3-hydroxyacyl-CoA dehydrogenase: N015_12585.
(20) 3-Oxooctanoyl-CoA <=> Hexanoyl-CoA + Acetyl-CoA. Hexanoyl-CoA + Acetyl-CoA <=> CoA + 3-Oxooctanoyl-CoA (R04747, EC 2.3.1.16). Catalysed by acetyl-CoA acyltransferase: fadA.
(21) Hexanoyl-CoA => trans-Hex-2-enoyl-CoA. Hexanoyl-CoA + FAD <=> trans-Hex-2-enoyl-CoA + FADH2 (R04751, EC 1.3.8.7, 1.3.99.-). Catalysed by acyl-CoA dehydrogenase: N015_14545; acyl-CoA dehydrogenase: N015_08645.
(22) trans-Hex-2-enoyl-CoA <=> (S)-Hydroxyhexanoyl-CoA. (S)-Hydroxyhexanoyl-CoA <=> trans-Hex-2-enoyl-CoA + H2O (R04749, EC 4.2.1.17). Catalysed by enoyl-CoA hydratase: N015_12075; 3-hydroxyacyl-CoA dehydrogenase / enoyl-CoA hydratase / 3-hydroxybutyryl-CoA epimerase / enoyl-CoA isomerase: fadB.
(23) (S)-Hydroxyhexanoyl-CoA <=> 3-Oxohexanoyl-CoA. (S)-Hydroxyhexanoyl-CoA + NAD+ <=> 3-Oxohexanoyl-CoA + NADH + H+ (R04748, EC 1.1.1.35). Catalysed by 3-hydroxyacyl-CoA dehydrogenase / enoyl-CoA hydratase / 3-hydroxybutyryl-CoA epimerase / enoyl-CoA isomerase: fadB; 3-hydroxyacyl-CoA dehydrogenase: N015_12585.
(24) 3-Oxohexanoyl-CoA <=> Butanoyl-CoA + Acetyl-CoA. Acetyl-CoA + Butanoyl-CoA <=> CoA + 3-Oxohexanoyl-CoA (R01177, EC 2.3.1.16, 2.3.1.9). Catalysed by acetyl-CoA C-acetyltransferase: N015_03995, N015_05020, N015_12070, N015_13625; acetyl-CoA acyltransferase: fadA.
(25) Butanoyl-CoA => Crotonoyl-CoA. Butanoyl-CoA + FAD <=> FADH2 + Crotonoyl-CoA (R01175, EC 1.3.8.7, 1.3.99.-). Catalysed by acyl-CoA dehydrogenase: N015_14545; acyl-CoA dehydrogenase: N015_08645.
(26) Crotonoyl-CoA <=> (S)-3-Hydroxybutanoyl-CoA. (S)-3-Hydroxybutanoyl-CoA <=> Crotonoyl-CoA + H2O (R03026, EC 4.2.1.17). Catalysed by enoyl-CoA hydratase: N015_12075; 3-hydroxyacyl-CoA dehydrogenase / enoyl-CoA hydratase / 3-hydroxybutyryl-CoA epimerase / enoyl-CoA isomerase: fadB.
(27) (S)-3-Hydroxybutanoyl-CoA <=> Acetoacetyl-CoA. (S)-3-Hydroxybutanoyl-CoA + NAD+ <=> Acetoacetyl-CoA + NADH + H+ (R01975, EC 1.1.1.35). Catalysed by 3-hydroxyacyl-CoA dehydrogenase / enoyl-CoA hydratase / 3-hydroxybutyryl-CoA epimerase / enoyl-CoA isomerase: fadB; 3-hydroxyacyl-CoA dehydrogenase: N015_12585.
(28) Acetoacetyl-CoA <=> Acetyl-CoA. 2 Acetyl-CoA <=> CoA + Acetoacetyl-CoA (R00238, EC 2.3.1.16, 2.3.1.9). Catalysed by acetyl-CoA C-acetyltransferase: N015_03995, N015_05020, N015_12070, N015_13625; acetyl-CoA acyltransferase: fadA.

Further reactions
Hexadecanoic acid <=> Palmitoyl-CoA. ATP + Hexadecanoic acid + CoA <=> AMP + Palmitoyl-CoA + Diphosphate (R01280, EC 6.2.1.3). Catalysed by long-chain-fatty-acid---CoA ligase: N015_20165, N015_20170.
(S)-3-Hydroxybutanoyl-CoA <=> (R)-3-Hydroxybutanoyl-CoA (R03276, EC 5.1.2.3). Catalysed by 3-hydroxyacyl-CoA dehydrogenase / enoyl-CoA hydratase / 3-hydroxybutyryl-CoA epimerase / enoyl-CoA isomerase: fadB.
Glutaryl-CoA => Crotonoyl-CoA. Glutaryl-CoA + FAD <=> FADH2 + Crotonoyl-CoA + CO2 (R02487, EC 1.3.8.6). Catalysed by glutaryl-CoA dehydrogenase: N015_01375.
cis,cis-3,6-Dodecadienoyl-CoA <=> trans,cis-Lauro-2,6-dienoyl-CoA (R04756, EC 5.3.3.8). Catalysed by 3-hydroxyacyl-CoA dehydrogenase / enoyl-CoA hydratase / 3-hydroxybutyryl-CoA epimerase / enoyl-CoA isomerase: fadB.
Primary alcohol <=> Aldehyde. Primary alcohol + NAD+ <=> Aldehyde + NADH + H+ (R00623, EC 1.1.1.1). Catalysed by alcohol dehydrogenase: N015_07815; S-(hydroxymethyl)glutathione dehydrogenase / alcohol dehydrogenase: N015_07455; alcohol dehydrogenase, propanol-preferring: adhP (N015_13935).
Aldehyde <=> Fatty acid. Aldehyde + NAD+ + H2O <=> Fatty acid + NADH + H+ (R00631, EC 1.2.1.3). Catalysed by aldehyde dehydrogenase (NAD+): N015_09985, N015_18405.
Oxidized rubredoxin => Reduced rubredoxin. 2 Reduced rubredoxin + NAD+ + H+ <=> 2 Oxidized rubredoxin + NADH (R02000, EC 1.18.1.1). Catalysed by rubredoxin---NAD+ reductase: N015_01305.

Modules complete in this genome
beta-Oxidation, acyl-CoA synthesis (M00086)
beta-Oxidation (M00087)
